Organism: Oryza sativa Kitaake
Source: MapMan bin assignment (PLAZA 5.0)

Genes assigned to this bin (5):
OsKitaake02g303600, OsKitaake02g303700, OsKitaake08g032900, OsKitaake08g247700, OsKitaake09g204200

MapMan bin: Redox homeostasis > ascorbate-based redox regulation > monodehydroascorbate reductase (MDAR)
Identifier: 10.5.2
Parent bin: Redox homeostasis > ascorbate-based redox regulation
